Organism: Hydrococcus rivularis NIES-593. Proteins placed by automatic annotation (unreviewed entries).

Sub-pathway: 1,4-dihydroxy-2-naphthoate from chorismate
Step 2 of 7: 2-succinyl-5-enolpyruvyl-6-hydroxy-3-cyclohexene-1-carboxylic-acid synthase (EC 2.2.1.9). Genes: menD (NIES593_16480, A0A1U7HCE0)
  isochorismate + 2-oxoglutarate + H(+) = 5-enolpyruvoyl-6-hydroxy-2-succinyl-cyclohex-3-ene-1-carboxylate + CO2 [RHEA:25593]
Step 4 of 7: o-succinylbenzoate synthase (EC 4.2.1.113). Genes: menC (NIES593_18630, A0A1U7H9X2)
  (1R,6R)-6-hydroxy-2-succinyl-cyclohexa-2,4-diene-1-carboxylate = 2-succinylbenzoate + H2O [RHEA:10196]
Step 6 of 7: 1,4-dihydroxy-2-naphthoyl-CoA synthase (EC 4.1.3.36). Genes: menB (NIES593_15370, A0A1U7HDF5)
  2-succinylbenzoyl-CoA + H(+) = 1,4-dihydroxy-2-naphthoyl-CoA + H2O [RHEA:26562]
Step 7 of 7: 1,4-dihydroxy-2-naphthoyl-CoA hydrolase (EC 3.1.2.28). Genes: NIES593_18570 (A0A1U7HAF3)
  1,4-dihydroxy-2-naphthoyl-CoA + H2O = 1,4-dihydroxy-2-naphthoate + CoA + H(+) [RHEA:26309]

Pathway: 1,4-dihydroxy-2-naphthoate biosynthesis (quinol/quinone metabolism) in Hydrococcus rivularis NIES-593.
